Organism: Mus musculus (translated from human by orthology)
Evidence: text mining, prediction, high-throughput screens or automatic expansion of pathway diagrams; not curated as such by hand

Text-mined or predicted regulation:
1. Sp1 induces transcription of [this gene product] [ExTRI; PMID 23319049, 8325508, 9763563]
2. Atoh7 (Transcription factor Atoh7) induces transcription of [this gene product] [ExTRI; PMID 15342472, 16260616]
3. Egr3 (Early growth response protein 3) induces transcription of [this gene product] [ExTRI; PMID 22082659]
4. Fosl1 (Fos-related antigen 1) induces transcription of [this gene product] [ExTRI; PMID 23319049]
5. Hoxd3 (Homeobox protein Hox-D3) induces transcription of [this gene product] [ExTRI; PMID 16328158]
6. Jund (Transcription factor JunD) induces transcription of [this gene product] [ExTRI; PMID 23319049]
7. Mef2a (Myocyte-specific enhancer factor 2A) induces transcription of [this gene product] [ExTRI; PMID 22082659]
8. Myod1 (Myoblast determination protein 1) induces transcription of [this gene product] [ExTRI; PMID 16260616]
9. Nr1i3 (Nuclear receptor subfamily 1 group I member 3) induces transcription of [this gene product] [ExTRI; PMID 19020746]
10. Pitx2 (Pituitary homeobox 2) induces transcription of [this gene product] [ExTRI; PMID 22082659]
11. Tcf12 (Transcription factor 12) induces transcription of [this gene product] [ExTRI; PMID 16260616]
12. Transcription factors without a cited paper, each regulates transcription of [this gene product]: Arnt, Bmal1, Clock, Mafb, Nanog, Pou4f2, Pou5f1, Satb1, Six2, Sox11, Sox2 [ReMap, DoRothEA confidence D]; Ctcf, Fos, Foxa1, Mitf, Prdm14, Stat1, Tfap2c, Tp53 [PAZAR, DoRothEA confidence D]; Ep300 [ENCODE-distal]; Pdx1 [JASPAR, ReMap, DoRothEA confidence C]

Target: Gabrb3
Identifier: P63080
Protein name: Gamma-aminobutyric acid receptor subunit beta-3